A KEGG organism pathway
Organism: Butyricimonas virosa (Prokaryotes > Bacteria > Bacteroidota > Butyricimonas)
The steps and any description are KEGG's general ones. This genome's genes are matched to them by orthology.

Reaction sequence 1
1) Carbamoyl phosphate + L-Ornithine => L-Citrulline. Carbamoyl phosphate + L-Ornithine <=> Orthophosphate + L-Citrulline (R01398, EC 2.1.3.3). Catalysed by ornithine carbamoyltransferase: I6J59_17925.
2) L-Citrulline + L-Aspartate => N-(L-Arginino)succinate. ATP + L-Citrulline + L-Aspartate <=> AMP + Diphosphate + N-(L-Arginino)succinate (R01954, EC 6.3.4.5). Catalysed by argininosuccinate synthase: I6J59_04270.
3) N-(L-Arginino)succinate => L-Arginine + Fumarate. N-(L-Arginino)succinate <=> Fumarate + L-Arginine (R01086, EC 4.3.2.1). Catalysed by argininosuccinate lyase: argH (I6J59_04295).

Reaction sequence 2 (genes listed for only part of it)
1) L-Glutamate => N-Acetyl-L-glutamate. Reaction R00259. No gene is listed for this step.
2) N-Acetyl-L-glutamate => N-Acetyl-L-glutamate 5-phosphate. ATP + N-Acetyl-L-glutamate <=> ADP + N-Acetyl-L-glutamate 5-phosphate (R02649, EC 2.7.2.8). Catalysed by acetylglutamate kinase: argB (I6J59_04285).
3) N-Acetyl-L-glutamate 5-phosphate => N-Acetyl-L-glutamate 5-semialdehyde. N-Acetyl-L-glutamate 5-semialdehyde + Orthophosphate + NADP+ <=> N-Acetyl-L-glutamate 5-phosphate + NADPH + H+ (R03443, EC 1.2.1.38). Catalysed by N-acetyl-gamma-glutamyl-phosphate reductase: I6J59_04275.
4) N-Acetyl-L-glutamate 5-semialdehyde => N-Acetylornithine. N-Acetylornithine + 2-Oxoglutarate <=> N-Acetyl-L-glutamate 5-semialdehyde + L-Glutamate (R02283, EC 2.6.1.11). Catalysed by acetylornithine/N-succinyldiaminopimelate aminotransferase: I6J59_04280.
5) N-Acetylornithine + Carbamoyl phosphate => N-Acetyl-L-citrulline. Reaction R07245. No gene is listed for this step.
6) N-Acetyl-L-citrulline => L-Citrulline. N-Acetyl-L-citrulline + H2O <=> Acetate + L-Citrulline (R09107, EC 3.5.1.16). Catalysed by acetylornithine deacetylase: I6J59_04290.
7) L-Citrulline + L-Aspartate => N-(L-Arginino)succinate. Reaction R01954 (I6J59_04270), as in step 2 of reaction sequence 1.
8) N-(L-Arginino)succinate => L-Arginine + Fumarate. Reaction R01086 (argH), as in step 3 of reaction sequence 1.

Reaction sequence 3 (genes listed for only part of it)
1) Ammonia => L-Glutamine. ATP + L-Glutamate + Ammonia <=> ADP + Orthophosphate + L-Glutamine (R00253, EC 6.3.1.2). Catalysed by glutamine synthetase: I6J59_10090, I6J59_18335.
2) L-Glutamine => Carbamoyl phosphate. 2 ATP + L-Glutamine + HCO3- + H2O <=> 2 ADP + Orthophosphate + L-Glutamate + Carbamoyl phosphate (R00575, EC 6.3.5.5). Catalysed by carbamoyl-phosphate synthase large subunit: carB (I6J59_03080); carbamoyl-phosphate synthase small subunit: carA (I6J59_03075).
3) Carbamoyl phosphate => L-Citrulline. Reaction R01398 (I6J59_17925), as in step 1 of reaction sequence 1.
4) L-Citrulline => N-(L-Arginino)succinate. Reaction R01954 (I6J59_04270), as in step 2 of reaction sequence 1.
5) N-(L-Arginino)succinate => L-Arginine. Reaction R01086 (argH), as in step 3 of reaction sequence 1.
6) L-Arginine => CO2 + Ammonia. Reaction R13308. No gene is listed for this step.

Further reactions
N-Acetylornithine => L-Ornithine. N-Acetylornithine + H2O <=> Acetate + L-Ornithine (R00669, EC 3.5.1.16). Catalysed by acetylornithine deacetylase: I6J59_04290.
Ammonia <=> Carbamoyl phosphate. ATP + Ammonia + HCO3- <=> ADP + Carbamoyl phosphate + H2O (R00150, EC 2.7.2.2). Catalysed by carbamate kinase: I6J59_17930.
L-Glutamate <=> Ammonia. L-Glutamate + NADP+ + H2O <=> 2-Oxoglutarate + Ammonia + NADPH + H+ (R00248, EC 1.4.1.4). Catalysed by glutamate dehydrogenase (NADP+): gdhA (I6J59_04445).
L-Arginine <=> L-Citrulline. L-Arginine + H2O <=> L-Citrulline + Ammonia (R00552, EC 3.5.3.6). Catalysed by arginine deiminase: I6J59_08860.
L-Glutamine => Ammonia. L-Glutamine + H2O <=> L-Glutamate + Ammonia (R00256, EC 3.5.1.2, 6.3.5.5). Catalysed by glutaminase: I6J59_03445, glsA (I6J59_15655); carbamoyl-phosphate synthase large subunit: carB; carbamoyl-phosphate synthase small subunit: carA.
2-Oxoglutarate => L-Glutamate. L-Aspartate + 2-Oxoglutarate <=> Oxaloacetate + L-Glutamate (R00355, EC 2.6.1.1). Catalysed by aspartate aminotransferase: I6J59_02830, I6J59_06530.

The pathway described above: Arginine biosynthesis - Butyricimonas virosa
KEGG pathway bvir00220
Class: Metabolism > Amino acid metabolism

Modules complete in this genome
Arginine biosynthesis, ornithine => arginine (M00844)
